Organism: Zea mays Tzi8
Source: MaizeGDB_E2P2_Tzi8 E2P2 pathway table (computationally predicted pathway/genome database)

Steps:
1. (2S)-eriodictyol + NADPH + 2 H+ => luteoforol + NADP+ (EC 1.1.1.234)
   enzyme: flavanone 4-reductase, encoded by Zm00042ab205550, Zm00042ab205570, Zm00042ab258510, Zm00042ab452360, Zm00042ab452370, Zm00042ab452380
2. luteoforol + dioxygen + 2-oxoglutarate + H+ => luteolinidin + succinate + CO2 + 2 H2O (EC 1.14.20.-)
   no enzyme is linked to this step in the database
3. UDP-α-D-glucose + luteolinidin => luteolinidin 5-O-glucoside + UDP + 2 H+ (EC 2.4.1.-)
   no enzyme is linked to this step in the database

Genes (6): Zm00042ab205550, Zm00042ab205570, Zm00042ab258510, Zm00042ab452360, Zm00042ab452370, Zm00042ab452380

Pathway name: luteolinidin 5-O-glucoside biosynthesis

Identifier: PWY-7252
Pathway class: Anthocyanin Biosynthesis
Linked pathways: (2S)-eriodictyol -> luteolin biosynthesis
Expected taxonomic range: Viridiplantae
Expected taxonomic range: Viridiplantae
References: PMID 11402179, 15944692, 16832053, 12667486, 20458497

Summary (from the reference record of this pathway):
Anthocyanins can be divided in two groups, the common 3-hydroxyanthocyanins which bear a hydroxyl group at the 3-position of the C-ring and the rare 3-deoxyanthocyanidins which are lacking this hydroxyl group. 3-Deoxyanthocyanidins are found mostly in mosses and ferns and have been reported in higher plants especially in the New World angiosperm families Gesneriaceae and Bignoniaceae and some members of the Poaceae such as maize, sorghum and sugarcane. In the highly developed Gesneriaceae species the 3-deoxyanthocyanidins are mostly involved in providing orange-red to scarlet flower colors which have been discussed as attractants for bird pollinators. In addition, they are known to be induced as phytoalexins in response to pathogenic attacks in apple and sorghum [PMID 12667486]. The occurrence of the 3-deoxyanthocyanidins apigeninidin and luteolinidin (this pathway) has been reported from petals of Sinningia cardinalis and silk tissue of maize. Both 3-deoxyanthocyanidins are precursors to the corresponding 5-O-glucosides, i.e. apigeninidin 5-O-glucoside (see apigeninidin 5-O-glucoside biosynthesis) and luteolinidin 5-O-glucoside (this pathway) and the polymerized phlobaphenes in maize [PMID 11402179]. The first committed step of the pathway is the reduction of the respective flavanones forming flavan 4-ols. The structures of the flavan 4-ols have been questioned and a retrodihydrochalcone structure (2,4,4',6-tetrahydroxydihydrochalcone) proposed instead. However, further research is needed to address this question in more detail. Eriodictyol is the flavanone that starts the luteolinidin 5-O-glucoside biosynthesis. The flavanone 4-reductase catalyzing this reaction has been purified and characterized from Sinningia and maize. It could be demonstrated that the enzyme had a dual activity as it also accepted dihydroflavonols, hence acted as dihydroflavonol 4-reductase (DFR)/flavanone 4-reductase (FNR). The formation of 3-deoxyanthocyanins is influenced by the activity of the flavonoid 3-hydroxylase (F3H), an enzyme involved in the formation of 3-hydroxyanthocyanins, which also competes for the available flavanones. Is the F3H inhibited, e.g in prohexadione-calcium treated Malus [PMID 12667486] or naturally absent or suppressed in certain genotypes the flavanone 4-reductase directs the substrate flow towards the 3-deoxyanthocyanin biosynthesis as no flavan-3,4-diols are available for the dihydroflavonol 4-reductase to act on. The specific anthocyanidin synthase activity which converts the flavanones (here luteoforol) to the 3-deoxyanthocyanidins, i.e. luteolinidin has been shown to be expressed in petals of Sinningia but has not yet been purified and characterized. The final step in the pathway is the formation of the 5-O-glucosides which is catalyzed by the 3-deoxyanthocyanin 5-Oglucosyltransferase. This enzyme has been identified and biochemically characterized in petals of Sinningia cardinalis and shown to be very specific for the 3-deoxyanthocyanidins luteolinidin (this pathway) and apigeninidin because it did not accept any other flavonoid substrates (flavonols, flavones, flavanones, 3-hydroxyanthocyanidins) [PMID 20458497]. It has been classified as an UGT88 enzyme, a phylogenetic clade which involves anthocyanidin 5,3-O-glycosyltransferase (see rose anthocyanin biosynthesis I (via cyanidin 5-O-β-D-glucoside)) [PMID 15944692] and chalcone 4'-O-glucosyltransferase (see aurone biosynthesis) [PMID 16832053].
